Organism: Saccharomyces cerevisiae

Inferred computationally, by protein orthology, from the curated human pathway; names of forms and residue numbers follow that pathway's proteins.

Steps (the source gives no order; links and order are inferred where one step's product is used by another):

Step 1: The cofactor BH4 is required for electron transfer in the eNOS catalytic cycle
Equation: p-S1177-eNOS:CaM:HSP90:p-AKT1 [plasma membrane] + BH4 [cytosol] => p-S1177-eNOS:CaM:HSP90:p-AKT1:BH4 [plasma membrane]
Catalyst: p-S1177-eNOS:CaM:HSP90:p-AKT1 [plasma membrane], tetrahydrobiopterin binding (active unit: phospho-2xPalmC-MyrG-p-S1177-NOS3 (NCP1))
Where:
  p-S1177-eNOS:CaM:HSP90:p-AKT1 = complex of CALM1:4xCa2+, Homologues of HSP90AA1, Homologues of p-T308,S473-AKT1, p-S1177-eNOS dimer
  CALM1:4xCa2+ = complex of Ghost homologue of CALM1, 4 Ca2+
  Homologues of HSP90AA1 = any of HSP90AA1 (HSP82), HSP90AA1 (HSC82)
  Homologues of p-T308,S473-AKT1 = any of p-T308,S473-AKT1 (SCH9), p-T308,S473-AKT1 (YPK1)
  p-T308,S473-AKT1 (SCH9): with O-phospho-L-threonine at 308, O-phospho-L-serine at 473
  p-T308,S473-AKT1 (YPK1): with O-phospho-L-threonine at 308, O-phospho-L-serine at 473
  p-S1177-eNOS dimer = complex of Zn2+, 2 FMN, 2 FAD(3-), 2 phospho-2xPalmC-MyrG-p-S1177-NOS3 (NCP1), 2 BH4, 2 ferroheme
  phospho-2xPalmC-MyrG-p-S1177-NOS3 (NCP1): with O-phospho-L-serine at 1177, S-palmitoyl-L-cysteine at 15, S-palmitoyl-L-cysteine at 26, N-myristoylglycine at 2
  BH4 = sapropterin
  ferroheme = ferroheme b(2-)
  p-S1177-eNOS:CaM:HSP90:p-AKT1:BH4 = complex of p-S1177-eNOS:CaM:HSP90:p-AKT1, BH4
PMID: 19583767, 15476407
Follows, from another pathway: AKT1 phosphorylates eNOS
Leads to: step 2
Leads on, in another pathway, to: NO biosynthesis

Step 2: BH2 binding can lead to eNOS uncoupling
Equation: p-S1177-eNOS:CaM:HSP90:p-AKT1:BH4 [plasma membrane] + q-BH2 [cytosol] => p-S1177-eNOS:CaM:HSP90:p-AKT1:BH2 [plasma membrane] + BH4 [cytosol]
Catalyst: p-S1177-eNOS:CaM:HSP90:p-AKT1:BH4 [plasma membrane], tetrahydrobiopterin binding (active unit: phospho-2xPalmC-MyrG-p-S1177-NOS3 (NCP1))
Where:
  q-BH2 = L-erythro-7,8-dihydrobiopterin
  p-S1177-eNOS:CaM:HSP90:p-AKT1:BH2 = complex of CALM1:4xCa2+, Homologues of HSP90AA1, q-BH2, Homologues of p-T308,S473-AKT1, p-S1177-eNOS dimer
PMID: 11879202
Leads to: step 3, step 1
Leads on, in another pathway, to: NADPH + 2 O2 => H(+) + NADP(+) + 2 superoxide

Step 3: GCH1 reduces GTP to dihydroneopterin triphosphate
Equation: GTP + H2O => HCOOH + DHNTP
Takes place in: cytosol
Catalyst: GCH1 decamer, GTP cyclohydrolase I activity (EC 3.5.4.16)
Activators (+): L-Phe
Negative regulators: BH4
Where:
  HCOOH = formate
  DHNTP = 7,8-dihydroneopterin 3'-triphosphate(4-)
  GCH1 decamer = complex of 5 GCH1 dimer
  GCH1 dimer = complex of 2 GCH1 (FOL2)
  L-Phe = L-phenylalanine zwitterion
PMID: 7663943, 8068008

Genes (6): FOL2, HSC82, HSP82, NCP1, SCH9, YPK1

Pathway: Tetrahydrobiopterin (BH4) synthesis, recycling, salvage and regulation
Reactome R-SCE-1474151; GO: tetrahydrobiopterin metabolic process (GO:0046146)

Parent pathway: Metabolism of cofactors

PMID: 17555404, 10727395, 18321209, 21550412